Lipoprotein biosynthesis (N-acyl transfer) in Roseisalinus antarcticus

Class: Protein modification. Proteins placed by automatic annotation (unreviewed entries).

Member: apolipoprotein N-acyltransferase (EC 2.3.1.269). Genes: lnt (ROA7023_03427, A0A1Y5TR62)
  N-terminal S-1,2-diacyl-sn-glyceryl-L-cysteinyl-[lipoprotein] + a glycerophospholipid = N-acyl-S-1,2-diacyl-sn-glyceryl-L-cysteinyl-[lipoprotein] + a 2-acyl-sn-glycero-3-phospholipid + H(+) [RHEA:48228]
